# Photosynthesis > photophosphorylation > photosystem II > assembly > stabilizing factor (Psb33)

Organism: Populus trichocarpa
Source: MapMan bin assignment (PLAZA 5.0)

Genes assigned to this bin (1):
- LOC7493777 (uncharacterized LOC7493777)

Identifier: 1.1.1.3.13
Parent bin: Photosynthesis > photophosphorylation > photosystem II > assembly
